MapMan bin: RNA biosynthesis > transcriptional regulation > NF-Y transcription factor complex > component NF-YB
Species: Trochodendron aralioides
Database: MapMan bin assignment (PLAZA 5.0)
Identifier: 15.5.49.2
Parent bin: RNA biosynthesis > transcriptional regulation > NF-Y transcription factor complex

Genes assigned to this bin (17):
- TAR624G1448
- TAR629G1704
- TAR624G1417
- TAR369G0422
- TAR623G1048
- TAR636G2346
- TAR362G0302
- TAR633G2714
- TAR626G1322
- TAR633G0099
- TAR636G1067
- TAR633G0573
- TAR365G0249
- TAR624G0669
- TAR629G3062
- TAR625G1535
- TAR626G1078
